# Protein biosynthesis > mRNA quality control > NGD No-Go Decay > Ribosome-associated Quality Control (RQC) complex > E3 ubiquitin ligase component LTN1

Organism: Brassica oleracea
Source: MapMan bin assignment (PLAZA 5.0)

Genes assigned to this bin (2):
- BolC3t13881H
- BolC9t57885H

Identifier: 17.3.3.2.1
Parent bin: Protein biosynthesis > mRNA quality control > NGD No-Go Decay > Ribosome-associated Quality Control (RQC) complex
